MapMan bin: Clade-specific metabolism > Brassicaceae > glucosinolate biosynthesis > benzenic and indolic core structure > S-glycosyl transferase
Species: Schrenkiella parvula
Database: MapMan bin assignment (PLAZA 5.0)
Identifier: 30.1.1.6.5
Parent bin: Clade-specific metabolism > Brassicaceae > glucosinolate biosynthesis > benzenic and indolic core structure

Genes assigned to this bin (1):
- Sp1g21430
